D-gluconate degradation in Ibidorhyncha struthersii

Class: Carbohydrate acid metabolism. Proteins placed by automatic annotation (unreviewed entries).

Member: gluconokinase (EC 2.7.1.12). Genes: Idnk (IBISTR_R02767, A0A7K7UC56)
  D-gluconate + ATP = 6-phospho-D-gluconate + ADP + H(+) [RHEA:19433]
